Ccn1
Organism: Rattus norvegicus (translated from human by orthology)
Modification: phosphorylation
Evidence: text mining, prediction, high-throughput screens or automatic expansion of pathway diagrams; not curated as such by hand; the effect may be indirect

Proteins and sites reported downstream:
Tp53: Ser20 [REACH; PMID 20526329]